One subsystem of EMBL GEMs Actinopolyspora halophila DSM 43834, a genome-scale metabolic model of Actinopolyspora halophila DSM 43834: 4 reactions and 5 genes.
The model file names no subsystems; reactions are grouped by the subsystem or pathway that their identifiers have in BiGG, VMH, KEGG or MetaCyc, so a group may be only a fragment of its pathway.

reaction | equation | compartment | EC | gene rule | PMID
Gamma-hydroxybutyrate dehydrogenase (NADPH) | H+ + NADPH + Succinic semialdehyde ⇌ Gamma-hydroxybutyrate + NADP+ | cytosol | 1.1.1.-, 1.1.1. | WP_017974569.1 | -
Isobutyryl-CoA mutase | Butanoyl-CoA ⇌ Isobutyryl-CoA | cytosol | 5.4.99.13 | - | -
Inositol 2-dehydrogenase | Myo-Inositol + NAD+ → H+ + NADH + 2-Inosose | cytosol | 1.1.1.18 | WP_017975039.1 or WP_083921566.1 | -
3-oxoacid CoA-transferase (Succinyl-CoA: acetoacetate) | Acetoacetate + Succinyl-CoA → Acetoacetyl-CoA + Succinate | cytosol | 2.8.3.5 | WP_017975608.1 and WP_026152503.1 | -

Subsystem: Central Metabolism